IMP biosynthesis via de novo pathway in Edaphosphingomonas laterariae

Class: Purine metabolism. Proteins placed by automatic annotation (unreviewed entries).

Sub-pathway: IMP from 5-formamido-1-(5-phospho-D-ribosyl)imidazole-4-carboxamide
Step 1 of 1: IMP cyclohydrolase (EC 3.5.4.10); phosphoribosylaminoimidazolecarboxamide formyltransferase (EC 2.1.2.3). Genes: purH (SAMN06295912_1229, A0A239I672)
  IMP + H2O = 5-formamido-1-(5-phospho-D-ribosyl)imidazole-4-carboxamide [RHEA:18445]
  (6R)-10-formyltetrahydrofolate + 5-amino-1-(5-phospho-beta-D-ribosyl)imidazole-4-carboxamide = 5-formamido-1-(5-phospho-D-ribosyl)imidazole-4-carboxamide + (6S)-5,6,7,8-tetrahydrofolate [RHEA:22192]

Sub-pathway: N(1)-(5-phospho-D-ribosyl)glycinamide from 5-phospho-alpha-D-ribose 1-diphosphate
Step 1 of 2: amidophosphoribosyltransferase (EC 2.4.2.14). Genes: purF (SAMN06295912_103147, A0A239D0S1)
  5-phospho-beta-D-ribosylamine + L-glutamate + diphosphate = 5-phospho-alpha-D-ribose 1-diphosphate + L-glutamine + H2O [RHEA:14905]
Step 2 of 2: phosphoribosylamine--glycine ligase (EC 6.3.4.13). Genes: purD (SAMN06295912_10887, A0A239F675)
  5-phospho-beta-D-ribosylamine + glycine + ATP = N(1)-(5-phospho-beta-D-ribosyl)glycinamide + ADP + phosphate + H(+) [RHEA:17453]

Sub-pathway: N(2)-formyl-N(1)-(5-phospho-D-ribosyl)glycinamide from N(1)-(5-phospho-D-ribosyl)glycinamide (10-formyl THF route)
Step 1 of 1: phosphoribosylglycinamide formyltransferase 1 (EC 2.1.2.2). Genes: purN (SAMN06295912_10313, A0A239CSV5)
  N(1)-(5-phospho-beta-D-ribosyl)glycinamide + (6R)-10-formyltetrahydrofolate = N(2)-formyl-N(1)-(5-phospho-beta-D-ribosyl)glycinamide + (6S)-5,6,7,8-tetrahydrofolate + H(+) [RHEA:15053]

Sub-pathway: N(2)-formyl-N(1)-(5-phospho-D-ribosyl)glycinamide from N(1)-(5-phospho-D-ribosyl)glycinamide (formate route)
Step 1 of 1: phosphoribosylglycinamide formyltransferase 2 (EC 6.3.1.21). Genes: purT (SAMN06295912_13112, A0A239J743)
  N(1)-(5-phospho-beta-D-ribosyl)glycinamide + formate + ATP = N(2)-formyl-N(1)-(5-phospho-beta-D-ribosyl)glycinamide + ADP + phosphate + H(+) [RHEA:24829]

Sub-pathway: 5-amino-1-(5-phospho-D-ribosyl)imidazole from N(2)-formyl-N(1)-(5-phospho-D-ribosyl)glycinamide
Step 1 of 2: phosphoribosylformylglycinamidine synthase (EC 6.3.5.3). Genes: purL (SAMN06295912_102176, A0A239CEX8), purS (SAMN06295912_10592, A0A239DX05)
  N(2)-formyl-N(1)-(5-phospho-beta-D-ribosyl)glycinamide + L-glutamine + ATP + H2O = 2-formamido-N(1)-(5-O-phospho-beta-D-ribosyl)acetamidine + L-glutamate + ADP + phosphate + H(+) [RHEA:17129]
Step 1 of 2: phosphoribosylformylglycinamidine synthase (EC 6.3.5.3); glutaminase (EC 3.5.1.2). Genes: purQ (SAMN06295912_10591, A0A239DZ97)
  N(2)-formyl-N(1)-(5-phospho-beta-D-ribosyl)glycinamide + L-glutamine + ATP + H2O = 2-formamido-N(1)-(5-O-phospho-beta-D-ribosyl)acetamidine + L-glutamate + ADP + phosphate + H(+) [RHEA:17129]
  L-glutamine + H2O = L-glutamate + NH4(+) [RHEA:15889]
Step 2 of 2: phosphoribosylformylglycinamidine cyclo-ligase (EC 6.3.3.1). Genes: purM (SAMN06295912_10314, A0A239CTW9)
  2-formamido-N(1)-(5-O-phospho-beta-D-ribosyl)acetamidine + ATP = 5-amino-1-(5-phospho-beta-D-ribosyl)imidazole + ADP + phosphate + H(+) [RHEA:23032]

Sub-pathway: 5-amino-1-(5-phospho-D-ribosyl)imidazole-4-carboxylate from 5-amino-1-(5-phospho-D-ribosyl)imidazole (N5-CAIR route)
Step 1 of 2: 5-(carboxyamino)imidazole ribonucleotide synthase (EC 6.3.4.18). Genes: purK (SAMN06295912_1138, A0A239GMP5)
  5-amino-1-(5-phospho-beta-D-ribosyl)imidazole + hydrogencarbonate + ATP = 5-carboxyamino-1-(5-phospho-D-ribosyl)imidazole + ADP + phosphate + 2 H(+) [RHEA:19317]
Step 2 of 2: 5-(carboxyamino)imidazole ribonucleotide mutase (EC 5.4.99.18). Genes: purE (SAMN06295912_1137, A0A239GMY7)
  5-carboxyamino-1-(5-phospho-D-ribosyl)imidazole + H(+) = 5-amino-1-(5-phospho-D-ribosyl)imidazole-4-carboxylate [RHEA:13193]

Sub-pathway: 5-amino-1-(5-phospho-D-ribosyl)imidazole-4-carboxamide from 5-amino-1-(5-phospho-D-ribosyl)imidazole-4-carboxylate
Step 1 of 2: phosphoribosylaminoimidazolesuccinocarboxamide synthase (EC 6.3.2.6). Genes: purC (SAMN06295912_10593, A0A239DX61)
  5-amino-1-(5-phospho-D-ribosyl)imidazole-4-carboxylate + L-aspartate + ATP = (2S)-2-[5-amino-1-(5-phospho-beta-D-ribosyl)imidazole-4-carboxamido]succinate + ADP + phosphate + 2 H(+) [RHEA:22628]
Step 2 of 2: adenylosuccinate lyase (EC 4.3.2.2). Genes: SAMN06295912_10198 (A0A239BEB8)
  (2S)-2-[5-amino-1-(5-phospho-beta-D-ribosyl)imidazole-4-carboxamido]succinate = 5-amino-1-(5-phospho-beta-D-ribosyl)imidazole-4-carboxamide + fumarate [RHEA:23920]
  N(6)-(1,2-dicarboxyethyl)-AMP = fumarate + AMP [RHEA:16853]

Sub-pathway: formate from 10-formyl-5,6,7,8-tetrahydrofolate
Step 1 of 1: formyltetrahydrofolate deformylase (EC 3.5.1.10). Genes: purU (SAMN06295912_12938, A0A239J3U9)
  (6R)-10-formyltetrahydrofolate + H2O = (6S)-5,6,7,8-tetrahydrofolate + formate + H(+) [RHEA:19833]
